# D3ZZJ4
Organism: Rattus norvegicus (translated from human by orthology)
Identifier: D3ZZJ4

Regulation collected from pathway and interaction resources:
- A0A0G2JSI8 regulates transcription of D3ZZJ4 [HTRIdb; PMID 20610535]
- Nr1i2 (Nuclear receptor subfamily 1 group I member 2) induces transcription of D3ZZJ4 [HOCOMOCO, HTRI, HTRIdb, DoRothEA confidence C; PMID 19129222]